Organism: Capsella grandiflora
Source: PlantRegMap (part 1 of 3)
Method: promoter scan with the factor's binding motif, no further support

Genes with the motif in their promoter (4193):
Cagra.3501s0110, Cagra.11446s0003, Cagra.0210s0006, Cagra.0946s0022, Cagra.7254s0019, Cagra.2961s0018, Cagra.0909s0035, Cagra.1671s0053, Cagra.3264s0005, Cagra.5647s0014, Cagra.10840s0004, Cagra.1390s0022, Cagra.10304s0020, Cagra.10289s0001, Cagra.1415s0003, Cagra.1725s0116, Cagra.1876s0009, Cagra.1642s0012, Cagra.1725s0139, Cagra.1777s0041, Cagra.12438s0001, Cagra.0216s0017, Cagra.1097s0005, Cagra.3325s0009, Cagra.0450s0018,
Cagra.0568s0111, Cagra.0456s0004, Cagra.3545s0003, Cagra.0077s0024, Cagra.0255s0001, Cagra.2925s0006, Cagra.24333s0005, Cagra.5905s0015, Cagra.1365s0044, Cagra.2420s0008, Cagra.0068s0003, Cagra.0844s0015, Cagra.2175s0033, Cagra.1080s0014, Cagra.9801s0019, Cagra.1150s0009, Cagra.1189s0016, Cagra.6845s0062, Cagra.3793s0004, Cagra.4031s0013, Cagra.3467s0008, Cagra.4399s0010, Cagra.1225s0111, Cagra.23981s0001, Cagra.0993s0079,
Cagra.9781s0008, Cagra.0255s0031, Cagra.1742s0013, Cagra.1671s0008, Cagra.0753s0027, Cagra.0026s0021, Cagra.6788s0003, Cagra.3346s0029, Cagra.1383s0021, Cagra.1360s0005, Cagra.7999s0003, Cagra.24049s0007, Cagra.6152s0005, Cagra.1822s0059, Cagra.0891s0066, Cagra.1062s0049, Cagra.6263s0002, Cagra.2261s0014, Cagra.3271s0009, Cagra.6169s0002, Cagra.3631s0012, Cagra.16459s0003, Cagra.1629s0084, Cagra.0612s0064, Cagra.4686s0012,
Cagra.0909s0011, Cagra.0664s0078, Cagra.0812s0021, Cagra.5641s0045, Cagra.0917s0081, Cagra.5641s0020, Cagra.0925s0055, Cagra.3834s0009, Cagra.1415s0001, Cagra.7526s0030, Cagra.2527s0005, Cagra.0568s0144, Cagra.6845s0023, Cagra.3181s0007, Cagra.3501s0043, Cagra.0531s0014, Cagra.1508s0054, Cagra.0568s0153, Cagra.4395s0142, Cagra.0716s0011, Cagra.0147s0064, Cagra.7623s0003, Cagra.1226s0079, Cagra.0026s0078, Cagra.0352s0037,
Cagra.6624s0032, Cagra.6989s0003, Cagra.1725s0075, Cagra.8807s0005, Cagra.1671s0048, Cagra.3373s0026, Cagra.2350s0098, Cagra.0686s0018, Cagra.3374s0005, Cagra.17108s0001, Cagra.0897s0021, Cagra.1131s0003, Cagra.1085s0051, Cagra.3807s0059, Cagra.3343s0003, Cagra.0712s0037, Cagra.0202s0070, Cagra.10427s0018, Cagra.0248s0107, Cagra.0698s0021, Cagra.3954s0004, Cagra.3834s0002, Cagra.16070s0002, Cagra.1655s0010, Cagra.4395s0141,
Cagra.15036s0011, Cagra.4031s0045, Cagra.3823s0003, Cagra.2767s0007, Cagra.3467s0006, Cagra.5414s0030, Cagra.3262s0028, Cagra.0993s0050, Cagra.6624s0014, Cagra.2636s0027, Cagra.1914s0007, Cagra.2622s0029, Cagra.1648s0003, Cagra.1595s0006, Cagra.1671s0096, Cagra.2129s0011, Cagra.0609s0004, Cagra.3474s0002, Cagra.0946s0019, Cagra.0926s0051, Cagra.0159s0004, Cagra.9217s0028, Cagra.27280s0001, Cagra.6133s0035, Cagra.15036s0006,
Cagra.0686s0062, Cagra.0084s0037, Cagra.2240s0022, Cagra.5497s0030, Cagra.3356s0064, Cagra.2623s0003, Cagra.1968s0101, Cagra.1671s0192, Cagra.2044s0001, Cagra.1777s0029, Cagra.1681s0051, Cagra.0534s0022, Cagra.4006s0019, Cagra.0427s0002, Cagra.1772s0012, Cagra.1671s0394, Cagra.1085s0063, Cagra.1226s0063, Cagra.2306s0028, Cagra.6738s0002, Cagra.4739s0010, Cagra.5497s0027, Cagra.1658s0002, Cagra.1961s0076, Cagra.1664s0003,
Cagra.3364s0007, Cagra.1383s0070, Cagra.1725s0067, Cagra.1225s0079, Cagra.0993s0118, Cagra.4715s0003, Cagra.3782s0001, Cagra.10160s0001, Cagra.0664s0032, Cagra.6624s0022, Cagra.0998s0013, Cagra.6942s0033, Cagra.2236s0017, Cagra.3217s0001, Cagra.1536s0004, Cagra.2776s0010, Cagra.0483s0063, Cagra.0568s0188, Cagra.0993s0034, Cagra.5647s0052, Cagra.5392s0004, Cagra.0096s0044, Cagra.1629s0035, Cagra.8153s0003, Cagra.7570s0001,
Cagra.1671s0116, Cagra.3132s0016, Cagra.0917s0041, Cagra.0596s0007, Cagra.9801s0013, Cagra.0007s0031, Cagra.0483s0083, Cagra.0570s0036, Cagra.1671s0249, Cagra.3954s0026, Cagra.0824s0051, Cagra.2171s0014, Cagra.2848s0070, Cagra.2350s0067, Cagra.4396s0056, Cagra.9944s0002, Cagra.2175s0022, Cagra.15243s0005, Cagra.1305s0018, Cagra.0769s0002, Cagra.1671s0180, Cagra.3373s0015, Cagra.1078s0017, Cagra.2515s0057, Cagra.0483s0070,
Cagra.5641s0031, Cagra.0050s0075, Cagra.0562s0003, Cagra.1742s0032, Cagra.7355s0003, Cagra.0993s0073, Cagra.1036s0072, Cagra.4491s0013, Cagra.4396s0037, Cagra.2350s0059, Cagra.0897s0061, Cagra.0897s0081, Cagra.0566s0014, Cagra.1981s0046, Cagra.4290s0021, Cagra.0104s0027, Cagra.19628s0001, Cagra.6748s0004, Cagra.0133s0015, Cagra.3542s0003, Cagra.1522s0001, Cagra.2281s0027, Cagra.0248s0024, Cagra.0897s0063, Cagra.10840s0027,
Cagra.0068s0010, Cagra.0301s0101, Cagra.0925s0069, Cagra.0917s0039, Cagra.28108s0001, Cagra.8005s0004, Cagra.0834s0051, Cagra.3807s0060, Cagra.0701s0014, Cagra.1535s0007, Cagra.2776s0008, Cagra.7865s0006, Cagra.3954s0035, Cagra.2925s0047, Cagra.4395s0119, Cagra.0086s0032, Cagra.2374s0070, Cagra.1365s0079, Cagra.5647s0062, Cagra.0147s0071, Cagra.2692s0002, Cagra.2240s0031, Cagra.0487s0021, Cagra.6745s0011, Cagra.0244s0007,
Cagra.3474s0011, Cagra.1080s0001, Cagra.13082s0001, Cagra.0824s0090, Cagra.5414s0056, Cagra.0779s0002, Cagra.0613s0004, Cagra.1194s0006, Cagra.2515s0068, Cagra.2418s0009, Cagra.0932s0014, Cagra.2238s0020, Cagra.0578s0051, Cagra.0248s0068, Cagra.1637s0001, Cagra.0569s0027, Cagra.6251s0004, Cagra.1561s0063, Cagra.9680s0001, Cagra.0418s0020, Cagra.2026s0011, Cagra.0686s0068, Cagra.0434s0008, Cagra.25489s0006, Cagra.4408s0004,
Cagra.2374s0013, Cagra.10957s0002, Cagra.1443s0002, Cagra.0430s0005, Cagra.0114s0030, Cagra.1131s0014, Cagra.6400s0009, Cagra.4082s0007, Cagra.2858s0001, Cagra.2171s0005, Cagra.29212s0002, Cagra.0248s0106, Cagra.0495s0070, Cagra.1777s0017, Cagra.0684s0011, Cagra.4395s0225, Cagra.0946s0005, Cagra.1226s0105, Cagra.0946s0033, Cagra.4694s0008, Cagra.3957s0013, Cagra.3527s0027, Cagra.3517s0034, Cagra.0316s0039, Cagra.0255s0020,
Cagra.1085s0028, Cagra.2925s0043, Cagra.1725s0009, Cagra.19171s0004, Cagra.28200s0001, Cagra.2519s0009, Cagra.2236s0016, Cagra.1472s0003, Cagra.1383s0001, Cagra.2826s0013, Cagra.1642s0052, Cagra.1838s0025, Cagra.3706s0036, Cagra.0001s0018, Cagra.8556s0001, Cagra.0578s0072, Cagra.0605s0095, Cagra.0891s0062, Cagra.8586s0006, Cagra.1443s0012, Cagra.1671s0220, Cagra.0751s0003, Cagra.2231s0018, Cagra.2350s0092, Cagra.0799s0088,
Cagra.5862s0023, Cagra.0160s0003, Cagra.0701s0007, Cagra.29689s0001, Cagra.3839s0002, Cagra.1757s0020, Cagra.0301s0085, Cagra.2428s0008, Cagra.0202s0009, Cagra.2235s0007, Cagra.2836s0002, Cagra.0268s0023, Cagra.5497s0029, Cagra.0380s0029, Cagra.0779s0009, Cagra.0084s0072, Cagra.4093s0016, Cagra.1960s0006, Cagra.0917s0021, Cagra.0926s0036, Cagra.0239s0067, Cagra.1671s0352, Cagra.2637s0004, Cagra.0568s0103, Cagra.2117s0039,
Cagra.5414s0001, Cagra.6942s0038, Cagra.7053s0021, Cagra.1981s0037, Cagra.1268s0045, Cagra.6845s0065, Cagra.6777s0023, Cagra.4395s0215, Cagra.2236s0036, Cagra.1125s0018, Cagra.0799s0062, Cagra.0985s0001, Cagra.1952s0020, Cagra.2374s0011, Cagra.1317s0055, Cagra.12450s0003, Cagra.0690s0012, Cagra.1078s0007, Cagra.19940s0002, Cagra.1383s0023, Cagra.6372s0002, Cagra.0255s0013, Cagra.6011s0004, Cagra.5647s0053, Cagra.1043s0034,
Cagra.1671s0189, Cagra.0210s0014, Cagra.3030s0004, Cagra.1671s0095, Cagra.1695s0019, Cagra.19778s0002, Cagra.0993s0022, Cagra.5742s0007, Cagra.7167s0015, Cagra.0463s0003, Cagra.1917s0012, Cagra.21859s0001, Cagra.2925s0039, Cagra.9781s0007, Cagra.19572s0002, Cagra.0133s0050, Cagra.2453s0012, Cagra.3954s0006, Cagra.2236s0011, Cagra.1968s0152, Cagra.4354s0028, Cagra.2238s0076, Cagra.14923s0001, Cagra.4395s0047, Cagra.0612s0054,
Cagra.0568s0030, Cagra.3528s0002, Cagra.7352s0002, Cagra.2238s0016, Cagra.7094s0025, Cagra.2295s0002, Cagra.5249s0024, Cagra.0824s0103, Cagra.0248s0108, Cagra.19171s0003, Cagra.3346s0023, Cagra.1361s0011, Cagra.3304s0003, Cagra.0917s0066, Cagra.6066s0003, Cagra.15036s0002, Cagra.1655s0050, Cagra.1157s0001, Cagra.1671s0031, Cagra.1961s0023, Cagra.1695s0003, Cagra.0578s0065, Cagra.4348s0017, Cagra.5862s0009, Cagra.1695s0012,
Cagra.6845s0004, Cagra.1838s0014, Cagra.0084s0065, Cagra.3812s0004, Cagra.1642s0098, Cagra.17854s0002, Cagra.4909s0040, Cagra.0563s0005, Cagra.0301s0050, Cagra.6307s0002, Cagra.0050s0060, Cagra.3704s0007, Cagra.0255s0021, Cagra.3519s0015, Cagra.1695s0032, Cagra.2231s0004, Cagra.6845s0038, Cagra.0914s0002, Cagra.1822s0031, Cagra.2849s0004, Cagra.2654s0001, Cagra.0952s0004, Cagra.6891s0002, Cagra.0084s0073, Cagra.4395s0208,
Cagra.0605s0052, Cagra.1637s0005, Cagra.1968s0110, Cagra.2374s0030, Cagra.0154s0037, Cagra.3862s0002, Cagra.1336s0027, Cagra.0179s0035, Cagra.8005s0016, Cagra.0301s0010, Cagra.0684s0035, Cagra.1671s0398, Cagra.24962s0001, Cagra.1317s0043, Cagra.2117s0045, Cagra.1561s0029, Cagra.4845s0013, Cagra.6133s0034, Cagra.0605s0037, Cagra.4909s0046, Cagra.2281s0009, Cagra.1725s0040, Cagra.3025s0006, Cagra.0558s0005, Cagra.4396s0045,
Cagra.1225s0104, Cagra.21735s0002, Cagra.1036s0018, Cagra.1961s0038, Cagra.1873s0004, Cagra.10875s0001, Cagra.1725s0099, Cagra.3997s0002, Cagra.1562s0008, Cagra.4354s0012, Cagra.0301s0088, Cagra.0542s0003, Cagra.24395s0004, Cagra.4138s0047, Cagra.13424s0005, Cagra.1632s0002, Cagra.1629s0093, Cagra.7671s0001, Cagra.0542s0037, Cagra.0342s0006, Cagra.8942s0003, Cagra.8472s0001, Cagra.4395s0126, Cagra.2252s0004, Cagra.0568s0159,
Cagra.0925s0031, Cagra.0086s0002, Cagra.0248s0025, Cagra.1671s0388, Cagra.2848s0021, Cagra.0897s0072, Cagra.1125s0012, Cagra.0897s0057, Cagra.0096s0065, Cagra.1317s0007, Cagra.2007s0043, Cagra.1225s0011, Cagra.3356s0002, Cagra.6160s0006, Cagra.0824s0014, Cagra.1194s0029, Cagra.1742s0036, Cagra.2197s0027, Cagra.5249s0009, Cagra.11075s0001, Cagra.0799s0005, Cagra.1372s0031, Cagra.3086s0005, Cagra.3517s0018, Cagra.0050s0094,
Cagra.1157s0018, Cagra.4138s0030, Cagra.6197s0005, Cagra.0567s0028, Cagra.1984s0002, Cagra.2493s0001, Cagra.6254s0010, Cagra.3373s0055, Cagra.0534s0037, Cagra.0753s0013, Cagra.1981s0008, Cagra.1787s0006, Cagra.2925s0018, Cagra.6594s0003, Cagra.1033s0015, Cagra.0301s0032, Cagra.0154s0036, Cagra.3055s0011, Cagra.6122s0003, Cagra.0690s0047, Cagra.7852s0001, Cagra.2564s0010, Cagra.0664s0082, Cagra.3501s0079, Cagra.5198s0003,
Cagra.9536s0003, Cagra.3910s0007, Cagra.1504s0021, Cagra.1013s0062, Cagra.2104s0031, Cagra.1365s0024, Cagra.5131s0010, Cagra.3573s0005, Cagra.4673s0002, Cagra.2154s0002, Cagra.6624s0024, Cagra.1212s0001, Cagra.5641s0021, Cagra.0946s0043, Cagra.6400s0008, Cagra.1725s0076, Cagra.3356s0009, Cagra.1043s0035, Cagra.3775s0002, Cagra.15406s0001, Cagra.4243s0010, Cagra.0179s0021, Cagra.0568s0184, Cagra.2350s0013, Cagra.2991s0017,
Cagra.0993s0023, Cagra.0248s0015, Cagra.2231s0024, Cagra.6622s0015, Cagra.0255s0026, Cagra.5588s0008, Cagra.23807s0001, Cagra.10512s0001, Cagra.1671s0073, Cagra.0834s0028, Cagra.2248s0018, Cagra.1671s0079, Cagra.0027s0013, Cagra.1618s0017, Cagra.2793s0003, Cagra.3126s0014, Cagra.24836s0001, Cagra.0239s0018, Cagra.21198s0001, Cagra.0569s0012, Cagra.1961s0050, Cagra.1671s0159, Cagra.8287s0004, Cagra.5641s0038, Cagra.1508s0063,
Cagra.0639s0002, Cagra.1671s0209, Cagra.3285s0004, Cagra.1317s0025, Cagra.0228s0047, Cagra.2261s0006, Cagra.4091s0012, Cagra.0666s0041, Cagra.0096s0047, Cagra.24900s0001, Cagra.1671s0157, Cagra.1671s0012, Cagra.4396s0013, Cagra.2515s0026, Cagra.1725s0039, Cagra.3954s0008, Cagra.6677s0005, Cagra.2495s0005, Cagra.8005s0021, Cagra.2848s0090, Cagra.1777s0002, Cagra.0799s0090, Cagra.8005s0019, Cagra.13316s0004, Cagra.1365s0109,
Cagra.2240s0007, Cagra.0534s0004, Cagra.9536s0002, Cagra.2243s0007, Cagra.0570s0034, Cagra.0316s0047, Cagra.1725s0038, Cagra.3501s0122, Cagra.10840s0011, Cagra.0570s0019, Cagra.3527s0001, Cagra.1194s0042, Cagra.2961s0041, Cagra.0228s0030, Cagra.6152s0004, Cagra.16136s0003, Cagra.0666s0036, Cagra.4694s0003, Cagra.1443s0008, Cagra.1372s0008, Cagra.0891s0092, Cagra.1725s0031, Cagra.0147s0006, Cagra.0173s0010, Cagra.1632s0037,
Cagra.0570s0022, Cagra.0007s0080, Cagra.0821s0001, Cagra.3631s0003, Cagra.1761s0005, Cagra.14571s0008, Cagra.0090s0013, Cagra.0799s0048, Cagra.5058s0002, Cagra.1194s0070, Cagra.2328s0001, Cagra.0081s0002, Cagra.5742s0016, Cagra.6594s0008, Cagra.2314s0003, Cagra.0684s0015, Cagra.12076s0014, Cagra.1085s0008, Cagra.1549s0007, Cagra.2275s0001, Cagra.1226s0104, Cagra.1725s0080, Cagra.1642s0042, Cagra.0003s0039, Cagra.1365s0028,
Cagra.1504s0037, Cagra.0824s0080, Cagra.18315s0005, Cagra.1085s0076, Cagra.1226s0011, Cagra.7458s0007, Cagra.3125s0011, Cagra.3501s0033, Cagra.2625s0007, Cagra.1365s0043, Cagra.3108s0002, Cagra.1671s0047, Cagra.0612s0102, Cagra.1361s0018, Cagra.0049s0001, Cagra.1511s0008, Cagra.0084s0003, Cagra.0096s0006, Cagra.0007s0006, Cagra.1361s0030, Cagra.3366s0020, Cagra.22929s0001, Cagra.3138s0007, Cagra.19572s0001, Cagra.2460s0020,
Cagra.1914s0035, Cagra.1838s0033, Cagra.1632s0016, Cagra.2306s0022, Cagra.1597s0002, Cagra.4006s0026, Cagra.1262s0034, Cagra.2238s0029, Cagra.1671s0085, Cagra.6622s0001, Cagra.2438s0033, Cagra.8005s0011, Cagra.8563s0002, Cagra.2552s0016, Cagra.0993s0111, Cagra.4097s0001, Cagra.8632s0011, Cagra.3651s0007, Cagra.0993s0064, Cagra.4069s0008, Cagra.1905s0001, Cagra.3418s0011, Cagra.3264s0004, Cagra.1981s0003, Cagra.8586s0005,
Cagra.2197s0012, Cagra.3432s0012, Cagra.1659s0015, Cagra.1952s0017, Cagra.6943s0016, Cagra.2969s0007, Cagra.0084s0049, Cagra.4268s0005, Cagra.1597s0001, Cagra.0834s0041, Cagra.0248s0002, Cagra.16340s0001, Cagra.1317s0019, Cagra.3501s0169, Cagra.0542s0023, Cagra.0891s0091, Cagra.2516s0016, Cagra.1822s0023, Cagra.1718s0011, Cagra.0629s0004, Cagra.3678s0002, Cagra.3527s0031, Cagra.4539s0001, Cagra.1681s0029, Cagra.2350s0033,
Cagra.0860s0003, Cagra.1383s0045, Cagra.0342s0034, Cagra.4415s0004, Cagra.0495s0053, Cagra.2192s0012, Cagra.1372s0035, Cagra.4694s0005, Cagra.1225s0008, Cagra.1305s0022, Cagra.1917s0011, Cagra.20992s0002, Cagra.0796s0027, Cagra.8444s0001, Cagra.0690s0028, Cagra.0608s0003, Cagra.4091s0021, Cagra.23157s0002, Cagra.1225s0045, Cagra.23907s0017, Cagra.1671s0342, Cagra.0537s0006, Cagra.6777s0025, Cagra.0342s0039, Cagra.1968s0118,
Cagra.1390s0034, Cagra.2515s0025, Cagra.1508s0173, Cagra.6011s0016, Cagra.2428s0004, Cagra.16435s0004, Cagra.6357s0008, Cagra.1062s0048, Cagra.1535s0015, Cagra.2007s0005, Cagra.23565s0007, Cagra.0050s0126, Cagra.0402s0022, Cagra.2111s0004, Cagra.16111s0005, Cagra.0139s0005, Cagra.1671s0013, Cagra.0612s0001, Cagra.3641s0011, Cagra.0133s0009, Cagra.0133s0049, Cagra.27205s0001, Cagra.4440s0005, Cagra.6664s0001, Cagra.0946s0008,
Cagra.1777s0019, Cagra.0690s0011, Cagra.15036s0046, Cagra.2925s0016, Cagra.6624s0003, Cagra.7862s0001, Cagra.8472s0003, Cagra.5278s0002, Cagra.0147s0066, Cagra.6777s0015, Cagra.1582s0006, Cagra.0993s0030, Cagra.1917s0002, Cagra.0263s0015, Cagra.0799s0013, Cagra.1671s0339, Cagra.2654s0007, Cagra.2175s0043, Cagra.0026s0065, Cagra.16111s0007, Cagra.4395s0006, Cagra.0026s0013, Cagra.6677s0013, Cagra.0265s0005, Cagra.0050s0116,
Cagra.1043s0033, Cagra.1642s0056, Cagra.0402s0072, Cagra.4169s0004, Cagra.5017s0005, Cagra.5198s0001, Cagra.7286s0006, Cagra.2935s0014, Cagra.17198s0001, Cagra.2542s0006, Cagra.1681s0045, Cagra.0531s0008, Cagra.0133s0045, Cagra.1838s0046, Cagra.3346s0022, Cagra.0686s0014, Cagra.0946s0032, Cagra.0007s0074, Cagra.1671s0211, Cagra.1508s0167, Cagra.0086s0044, Cagra.7654s0003, Cagra.4747s0001, Cagra.0635s0003, Cagra.4031s0050,
Cagra.3745s0021, Cagra.0216s0038, Cagra.1671s0307, Cagra.0914s0017, Cagra.4031s0008, Cagra.7888s0008, Cagra.0946s0039, Cagra.0925s0072, Cagra.0133s0088, Cagra.11220s0006, Cagra.3807s0043, Cagra.7127s0005, Cagra.0925s0053, Cagra.3356s0084, Cagra.24395s0005, Cagra.0062s0004, Cagra.2935s0021, Cagra.0799s0045, Cagra.7393s0017, Cagra.3366s0026, Cagra.1232s0010, Cagra.0834s0049, Cagra.0007s0045, Cagra.0483s0075, Cagra.5118s0005,
Cagra.5588s0009, Cagra.0596s0027, Cagra.0434s0010, Cagra.1961s0068, Cagra.13768s0015, Cagra.1443s0009, Cagra.0566s0009, Cagra.1517s0001, Cagra.8372s0007, Cagra.0007s0020, Cagra.10149s0001, Cagra.8986s0004, Cagra.1125s0003, Cagra.0887s0012, Cagra.1226s0026, Cagra.1232s0013, Cagra.6160s0011, Cagra.8996s0001, Cagra.4395s0125, Cagra.3542s0010, Cagra.0255s0007, Cagra.4491s0001, Cagra.2471s0052, Cagra.0352s0012, Cagra.4553s0008,
Cagra.4395s0048, Cagra.11502s0004, Cagra.0612s0075, Cagra.1695s0025, Cagra.0255s0036, Cagra.5447s0006, Cagra.1725s0094, Cagra.0090s0011, Cagra.6624s0027, Cagra.14373s0002, Cagra.6631s0001, Cagra.7712s0002, Cagra.2991s0009, Cagra.4497s0002, Cagra.2374s0042, Cagra.9217s0026, Cagra.1995s0013, Cagra.0133s0013, Cagra.10304s0021, Cagra.3957s0019, Cagra.0026s0071, Cagra.2848s0059, Cagra.0568s0011, Cagra.1443s0016, Cagra.0846s0021,
Cagra.0202s0010, Cagra.0779s0007, Cagra.1261s0026, Cagra.13578s0002, Cagra.5641s0017, Cagra.0334s0010, Cagra.0301s0042, Cagra.0684s0046, Cagra.2515s0044, Cagra.18315s0007, Cagra.6496s0001, Cagra.0888s0022, Cagra.1671s0269, Cagra.3628s0012, Cagra.2675s0003, Cagra.15158s0004, Cagra.0906s0017, Cagra.0277s0015, Cagra.2329s0006, Cagra.1642s0103, Cagra.0664s0027, Cagra.0712s0032, Cagra.1725s0086, Cagra.9689s0001, Cagra.0210s0018,
Cagra.24722s0001, Cagra.1080s0010, Cagra.0086s0015, Cagra.9801s0011, Cagra.4686s0013, Cagra.4091s0004, Cagra.4894s0003, Cagra.1569s0006, Cagra.1451s0005, Cagra.0483s0022, Cagra.1655s0057, Cagra.0568s0026, Cagra.6845s0051, Cagra.1085s0081, Cagra.2527s0006, Cagra.0342s0042, Cagra.1004s0015, Cagra.5650s0015, Cagra.0684s0003, Cagra.3055s0006, Cagra.1822s0065, Cagra.0664s0010, Cagra.1504s0020, Cagra.1914s0010, Cagra.4694s0011,
Cagra.4137s0001, Cagra.0799s0100, Cagra.0086s0063, Cagra.2849s0006, Cagra.4395s0186, Cagra.0664s0057, Cagra.0534s0038, Cagra.0301s0033, Cagra.7888s0009, Cagra.5641s0002, Cagra.6731s0001, Cagra.10427s0031, Cagra.4239s0007, Cagra.0402s0003, Cagra.0133s0123, Cagra.0531s0001, Cagra.3395s0001, Cagra.5478s0001, Cagra.1582s0005, Cagra.4497s0008, Cagra.11458s0001, Cagra.6745s0007, Cagra.0993s0108, Cagra.18412s0001, Cagra.13768s0001,
Cagra.3501s0096, Cagra.0133s0102, Cagra.2420s0014, Cagra.0926s0037, Cagra.0248s0030, Cagra.3373s0058, Cagra.5118s0021, Cagra.2925s0032, Cagra.0402s0066, Cagra.0484s0007, Cagra.1561s0052, Cagra.1336s0016, Cagra.0327s0004, Cagra.1619s0001, Cagra.1744s0016, Cagra.4395s0065, Cagra.5954s0021, Cagra.1310s0001, Cagra.1365s0020, Cagra.15036s0044, Cagra.6160s0023, Cagra.1225s0022, Cagra.1365s0066, Cagra.5588s0005, Cagra.1637s0009,
Cagra.3374s0003, Cagra.6622s0007, Cagra.0301s0060, Cagra.0410s0008, Cagra.1562s0013, Cagra.0084s0090, Cagra.0114s0060, Cagra.0001s0017, Cagra.8632s0005, Cagra.1626s0007, Cagra.0824s0091, Cagra.1305s0001, Cagra.3346s0035, Cagra.1508s0081, Cagra.2350s0077, Cagra.0117s0005, Cagra.5742s0006, Cagra.4138s0042, Cagra.8404s0001, Cagra.0342s0005, Cagra.1961s0032, Cagra.3434s0006, Cagra.1968s0140, Cagra.10399s0001, Cagra.1629s0056,
Cagra.4237s0020, Cagra.20893s0002, Cagra.2925s0028, Cagra.2098s0075, Cagra.0026s0069, Cagra.0897s0038, Cagra.1671s0385, Cagra.4476s0002, Cagra.4169s0009, Cagra.0629s0005, Cagra.21883s0004, Cagra.3519s0027, Cagra.3432s0015, Cagra.2356s0002, Cagra.1968s0070, Cagra.0562s0024, Cagra.2471s0027, Cagra.1968s0049, Cagra.4235s0007, Cagra.3467s0026, Cagra.0448s0050, Cagra.0808s0008, Cagra.4395s0023, Cagra.16749s0002, Cagra.2197s0046,
Cagra.2186s0001, Cagra.0551s0004, Cagra.0077s0017, Cagra.2495s0033, Cagra.0352s0033, Cagra.1365s0040, Cagra.2350s0031, Cagra.21883s0005, Cagra.0799s0010, Cagra.0834s0053, Cagra.0338s0019, Cagra.2519s0012, Cagra.2991s0045, Cagra.0542s0039, Cagra.1917s0004, Cagra.5954s0013, Cagra.0050s0069, Cagra.14982s0007, Cagra.0605s0060, Cagra.0821s0002, Cagra.0690s0021, Cagra.0824s0104, Cagra.0434s0020, Cagra.20893s0004, Cagra.27556s0001,
Cagra.1504s0029, Cagra.9536s0013, Cagra.7254s0001, Cagra.2692s0022, Cagra.0925s0063, Cagra.11786s0008, Cagra.0567s0005, Cagra.6891s0004, Cagra.2848s0081, Cagra.1383s0059, Cagra.0003s0013, Cagra.0876s0028, Cagra.11896s0001, Cagra.1508s0162, Cagra.1372s0006, Cagra.0043s0005, Cagra.0096s0060, Cagra.8005s0017, Cagra.1508s0174, Cagra.0578s0006, Cagra.1671s0369, Cagra.2991s0001, Cagra.4395s0199, Cagra.0824s0130, Cagra.11739s0001,
Cagra.0277s0030, Cagra.0114s0004, Cagra.1261s0012, Cagra.7167s0010, Cagra.23907s0004, Cagra.1725s0096, Cagra.2235s0039, Cagra.0538s0002, Cagra.1511s0007, Cagra.2519s0016, Cagra.4169s0001, Cagra.1085s0026, Cagra.4395s0087, Cagra.2175s0042, Cagra.26570s0001, Cagra.1671s0133, Cagra.10510s0004, Cagra.3467s0039, Cagra.0301s0100, Cagra.4093s0005, Cagra.3467s0051, Cagra.2438s0006, Cagra.8153s0006, Cagra.4686s0007, Cagra.2261s0005,
Cagra.2407s0002, Cagra.1508s0163, Cagra.0096s0068, Cagra.2771s0007, Cagra.2117s0074, Cagra.4003s0023, Cagra.1850s0026, Cagra.10304s0019, Cagra.0462s0002, Cagra.6254s0019, Cagra.0779s0014, Cagra.0380s0010, Cagra.4553s0023, Cagra.3392s0017, Cagra.2236s0014, Cagra.22660s0001, Cagra.1226s0090, Cagra.1062s0060, Cagra.2236s0040, Cagra.23502s0005, Cagra.6170s0011, Cagra.6845s0078, Cagra.1317s0083, Cagra.1365s0030, Cagra.1884s0004,
Cagra.3542s0006, Cagra.2252s0009, Cagra.0228s0040, Cagra.3782s0030, Cagra.0906s0011, Cagra.1626s0055, Cagra.12206s0012, Cagra.0248s0089, Cagra.0114s0068, Cagra.2104s0011, Cagra.4082s0028, Cagra.1194s0068, Cagra.0537s0007, Cagra.0578s0054, Cagra.1398s0020, Cagra.16778s0001, Cagra.0684s0017, Cagra.2179s0016, Cagra.1268s0051, Cagra.1597s0012, Cagra.0096s0001, Cagra.1365s0094, Cagra.2622s0022, Cagra.0426s0003, Cagra.1192s0001,
Cagra.0483s0038, Cagra.0844s0042, Cagra.7102s0004, Cagra.15036s0051, Cagra.12529s0001, Cagra.2175s0040, Cagra.4268s0004, Cagra.0316s0035, Cagra.2117s0015, Cagra.0836s0001, Cagra.0096s0046, Cagra.0578s0064, Cagra.0495s0066, Cagra.0096s0007, Cagra.6845s0013, Cagra.1013s0039, Cagra.3501s0003, Cagra.0239s0050, Cagra.0716s0039, Cagra.11546s0012, Cagra.0202s0051, Cagra.0003s0033, Cagra.5954s0010, Cagra.0882s0006, Cagra.4894s0020,
Cagra.2238s0010, Cagra.10427s0006, Cagra.0338s0008, Cagra.0799s0004, Cagra.2407s0003, Cagra.1097s0009, Cagra.2913s0006, Cagra.0844s0040, Cagra.6952s0019, Cagra.0402s0074, Cagra.6777s0024, Cagra.0686s0057, Cagra.2007s0011, Cagra.22732s0001, Cagra.0090s0014, Cagra.0255s0025, Cagra.1136s0007, Cagra.2455s0008, Cagra.15017s0001, Cagra.0712s0036, Cagra.1336s0012, Cagra.2179s0046, Cagra.1626s0028, Cagra.0001s0016, Cagra.2026s0012,
Cagra.1225s0015, Cagra.0876s0029, Cagra.1364s0002, Cagra.1080s0021, Cagra.1917s0019, Cagra.12252s0001, Cagra.15822s0002, Cagra.1725s0017, Cagra.1383s0034, Cagra.0888s0035, Cagra.3264s0015, Cagra.1671s0272, Cagra.1105s0003, Cagra.12428s0005, Cagra.10510s0007, Cagra.1226s0064, Cagra.9536s0010, Cagra.0736s0001, Cagra.6011s0019, Cagra.0448s0013, Cagra.1085s0032, Cagra.9536s0021, Cagra.3628s0001, Cagra.1655s0004, Cagra.9415s0004,
Cagra.0007s0087, Cagra.0926s0010, Cagra.16117s0001, Cagra.3356s0059, Cagra.1216s0015, Cagra.3651s0001, Cagra.10427s0030, Cagra.0578s0082, Cagra.0114s0055, Cagra.0216s0004, Cagra.0666s0030, Cagra.10399s0005, Cagra.8164s0006, Cagra.0001s0024, Cagra.6943s0031, Cagra.2925s0012, Cagra.0487s0008, Cagra.1085s0062, Cagra.4354s0001, Cagra.0007s0049, Cagra.5222s0001, Cagra.0551s0017, Cagra.1383s0060, Cagra.2935s0008, Cagra.2733s0002,
Cagra.4153s0018, Cagra.1361s0054, Cagra.1561s0046, Cagra.0799s0089, Cagra.0133s0036, Cagra.11649s0003, Cagra.3474s0003, Cagra.0686s0027, Cagra.2913s0007, Cagra.1080s0015, Cagra.0495s0068, Cagra.0154s0016, Cagra.2175s0029, Cagra.6942s0049, Cagra.3706s0026, Cagra.0568s0088, Cagra.0860s0018, Cagra.5742s0014, Cagra.0578s0089, Cagra.1822s0075, Cagra.2381s0022, Cagra.2776s0019, Cagra.0062s0034, Cagra.1569s0018, Cagra.4290s0006,
Cagra.5996s0004, Cagra.14002s0009, Cagra.3517s0054, Cagra.1131s0011, Cagra.7888s0001, Cagra.2489s0009, Cagra.2346s0016, Cagra.2516s0009, Cagra.2108s0007, Cagra.4610s0002, Cagra.4031s0007, Cagra.2310s0008, Cagra.0926s0052, Cagra.3706s0029, Cagra.0402s0064, Cagra.1725s0113, Cagra.0050s0021, Cagra.1961s0024, Cagra.0664s0079, Cagra.5017s0010, Cagra.4290s0019, Cagra.0216s0010, Cagra.1225s0030, Cagra.5070s0014, Cagra.2026s0002,
Cagra.1036s0019, Cagra.1642s0022, Cagra.0612s0046, Cagra.2213s0002, Cagra.3598s0004, Cagra.10427s0028, Cagra.7393s0013, Cagra.0925s0056, Cagra.2636s0012, Cagra.0824s0071, Cagra.25917s0016, Cagra.4962s0002, Cagra.0542s0055, Cagra.1013s0053, Cagra.3706s0035, Cagra.1890s0002, Cagra.1549s0002, Cagra.1642s0093, Cagra.1111s0033, Cagra.0897s0078, Cagra.2364s0001, Cagra.5641s0026, Cagra.2350s0001, Cagra.1262s0030, Cagra.0086s0007

Regulon: Cagra.5118s0027 targets
